MapMan bin: Cell wall organisation > cellulose > cellulose synthase complex (CSC) > microtubule-dependent CSC insertion > regulatory protein (CSI)
Species: Dioscorea dumetorum
Database: MapMan bin assignment (PLAZA 5.0)
Identifier: 21.1.1.4.2
Parent bin: Cell wall organisation > cellulose > cellulose synthase complex (CSC) > microtubule-dependent CSC insertion

Genes assigned to this bin (4):
- DDU270G0004
- DDU274G0458
- DDU498G0018
- DDU556G1391
